A KEGG organism pathway
Organism: Advenella alkanexedens (Prokaryotes > Bacteria > Betaproteobacteria > Advenella)
Projected from a reference pathway through KEGG orthologs, so not all of it need apply to this organism.

Reactions
* D-Arginine => 5-Guanidino-2-oxopentanoate. D-Arginine + Acceptor + H2O <=> 5-Guanidino-2-oxopentanoate + Ammonia + Reduced acceptor (R11018, EC 1.4.99.6). Catalysed by D-arginine dehydrogenase: Q3V95_05905.
* D-Ornithine <=> 5-Amino-2-oxopentanoic acid. D-Ornithine + 2-Oxo acid <=> 5-Amino-2-oxopentanoic acid + D-Amino acid (R02459, EC 2.6.1.21). Catalysed by D-alanine transaminase: Q3V95_02585.
* D-Arginine <=> 5-Guanidino-2-oxopentanoate. D-Arginine + 2-Oxo acid <=> 5-Guanidino-2-oxopentanoate + D-Amino acid (R02924, EC 2.6.1.21). Catalysed by D-alanine transaminase: Q3V95_02585.
* L-Arginine <=> D-Arginine (R00567, EC 5.1.1.10). Catalysed by amino-acid racemase: Q3V95_08515.
* L-Alanine <=> D-Alanine (R00401, EC 5.1.1.1). Catalysed by alanine racemase: alr (Q3V95_06610).
* D-Alanine <=> Pyruvate. D-Alanine + 2-Oxoglutarate <=> Pyruvate + D-Glutamate (R01148, EC 2.6.1.21). Catalysed by D-alanine transaminase: Q3V95_02585.
* D-Alanine => D-Alanyl-D-alanine. ATP + 2 D-Alanine <=> ADP + Orthophosphate + D-Alanyl-D-alanine (R01150, EC 6.3.2.4). Catalysed by D-alanine-D-alanine ligase: Q3V95_04790.
* D-Alanine <=> Pyruvate. D-Amino acid + Pyruvate <=> 2-Oxo acid + D-Alanine (R01344, EC 2.6.1.21). Catalysed by D-alanine transaminase: Q3V95_02585.
* L-Glutamine <=> D-Glutamine (R00579, EC 5.1.1.10). Catalysed by amino-acid racemase: Q3V95_08515.
* D-Glutamate => UDP-N-acetylmuramoyl-L-alanyl-D-glutamate. ATP + UDP-N-acetylmuramoyl-L-alanine + D-Glutamate <=> ADP + Orthophosphate + UDP-N-acetylmuramoyl-L-alanyl-D-glutamate (R02783, EC 6.3.2.9). Catalysed by UDP-N-acetylmuramoylalanine--D-glutamate ligase: murD (Q3V95_04770).
* L-Serine <=> D-Serine (R00589, EC 5.1.1.10). Catalysed by amino-acid racemase: Q3V95_08515.
* L-Ornithine <=> D-Ornithine (R00672, EC 5.1.1.10). Catalysed by amino-acid racemase: Q3V95_08515.
* D-Phenylalanine => Phenylpyruvate. D-Phenylalanine + H2O + Quinone <=> Phenylpyruvate + Ammonia + Hydroquinone (R01374, EC 1.4.5.1). Catalysed by D-amino-acid dehydrogenase: Q3V95_01310, Q3V95_06820.
* D-Phenylalanine <=> Phenylpyruvate. D-Phenylalanine + 2-Oxoglutarate <=> Phenylpyruvate + D-Glutamate (R01582, EC 2.6.1.21). Catalysed by D-alanine transaminase: Q3V95_02585.
* L-Cysteine <=> D-Cysteine (R00903, EC 5.1.1.10). Catalysed by amino-acid racemase: Q3V95_08515.
* LL-2,6-Diaminoheptanedioate <=> meso-2,6-Diaminoheptanedioate (R02735, EC 5.1.1.7). Catalysed by diaminopimelate epimerase: dapF (Q3V95_13995).
* meso-2,6-Diaminoheptanedioate => L-Lysine. meso-2,6-Diaminoheptanedioate <=> L-Lysine + CO2 (R00451, EC 4.1.1.20). Catalysed by diaminopimelate decarboxylase: lysA (Q3V95_02265).
* L-Lysine <=> D-Lysine (R00460, EC 5.1.1.10). Catalysed by amino-acid racemase: Q3V95_08515.
* D-Lysine => 6-Amino-2-oxohexanoate. D-Lysine + 2-Oxo acid <=> 6-Amino-2-oxohexanoate + D-Amino acid (R02851, EC 2.6.1.21). Catalysed by D-alanine transaminase: Q3V95_02585.

The pathway described above: D-Amino acid metabolism - Advenella alkanexedens
KEGG pathway aaln00470
Class: Metabolism > Metabolism of other amino acids
